Ribosome biogenesis in eukaryotes - Thermovibrio ammonificans
KEGG pathway tam03008
Organism: Thermovibrio ammonificans (Prokaryotes > Bacteria > Aquificota > Thermovibrio)
Genes are placed on KEGG's reference pathway by orthology. The organism may not use every step.
Class: Genetic Information Processing > Translation

Ribosomes are the cellular factories responsible for making proteins. In eukaryotes, ribosome biogenesis involves the production and correct assembly of four rRNAs and about 80 ribosomal proteins. It requires hundreds of factors not present in the mature particle. In the absence of these proteins, ribosome biogenesis is stalled and cell growth is terminated even under optimal growth conditions. The primary pre-rRNA transcript is assembled into the 90S pre-ribosome, which contains both 40S and 60S assembly factors. Within this complex, the pre-rRNA is cleaved. pre-60S ribosomes are subjected to several sequential processing steps in the nucleoplasm involving numerous assembly intermediates before it is exported to the cytoplasm and matured into the 60S ribosomal subunit. The pre-40S ribosome is matured to the small ribosomal subunit in the cytoplasm by cleavage.

Genes:
- Theam_0612: ribonuclease III [K03685; EC 3.1.26.3]
- Theam_1568: Adenylate kinase [K18532; EC 2.7.4.3]

Related pathways:
- Ribosome
